Gut microbiome atlas model msp_0514: Glycerophospholipid metabolism
Organism: unclassified Lachnospiraceae (metagenomic species pangenome msp_0514)
11 reactions.
The model file names no subsystems; reactions are grouped by the subsystem or pathway that their identifiers have in BiGG, VMH, KEGG or MetaCyc, so a group may be only a fragment of its pathway.

reaction | equation | compartment | EC | gene rule | PMID
rxn00758: sn-Glycero-3-phosphocholine glycerophosphohydrolase | H2O + Glycerophosphocholine => Glycerol-3-phosphate + Choline | cytosol | 3.1.4.2, 3.1.4.46 | - | -
rxn00616: sn-Glycerol-3-phosphate:(acceptor) 2-oxidoreductase | FAD + Glycerol-3-phosphate <=> Glycerone-phosphate + FADH2 | cytosol | 1.1.99.5 | - | -
rxn00611: sn-Glycerol-3-phosphate:NAD+ 2-oxidoreductase | NADH + H+ + Glycerone-phosphate => NAD + Glycerol-3-phosphate | cytosol | 1.1.1.8, 1.1.1.94, 1.1.1.261 | - | -
rxn06045: CDPdiacylglycerol:sn-glycerol-3-phosphate 3-phosphatidyltransferase | Glycerol-3-phosphate + CDP-diacylglycerol => CMP + Phosphatidylglycerophosphate | cytosol | 2.7.8.5 | - | -
rxn00612: sn-Glycerol-3-phosphate:NADP+ 2-oxidoreductase | NADPH + H+ + Glycerone-phosphate => NADP + Glycerol-3-phosphate | cytosol | 1.1.1.261, 1.1.1.94 | - | -
rxn01073: sn-Glycero-3-phosphoethanolamine glycerophosphohydrolase | H2O + Glycerophosphoethanolamine => Glycerol-3-phosphate + Aminoethanol | cytosol | 3.1.4.2, 3.1.4.46 | - | -
rxn06043: CTP:phosphatidate cytidyltransferase | CTP + 1,2-diacyl-sn-glycerol 3-phosphate <=> PPi + CDP-diacylglycerol | cytosol | 2.7.7.41 | - | -
rxn07267: cardiolipin synthase | 2 Phosphatidylglycerol <=> Glycerol + Cardiolipin | cytosol | 2.7.8.- | - | -
rxn05970: S-Adenosyl-L-methionine:phosphatidyl-N-methylethanolamine | S-Adenosyl-homocysteine + H+ + Lecithin => S-Adenosyl-L-methionine + Phosphatidyl-N-dimethylethanolamine | cytosol | 2.1.1.71 | - | -
rxn06091: S-Adenosyl-L-methionine:phosphatidylethanolamine N-methyltransferase | S-Adenosyl-L-methionine + Phosphatidylethanolamine => S-Adenosyl-homocysteine + H+ + Phosphatidyl-N-methylethanolamine | cytosol | 2.1.1.17 | - | -
rxn06376: S-Adenosyl-L-methionine:phosphatidyl-N-methylethanolamine | S-Adenosyl-L-methionine + Phosphatidyl-N-methylethanolamine <=> S-Adenosyl-homocysteine + Phosphatidyl-N-dimethylethanolamine | cytosol | 2.1.1.71 | - | -